Alpha-ribazole biosynthesis in Acetobacter pasteurianus NBRC 3278

Class: Nucleoside biosynthesis. Proteins placed by automatic annotation (unreviewed entries).

Sub-pathway: alpha-ribazole from 5,6-dimethylbenzimidazole
Step 1 of 2: nicotinate-nucleotide--dimethylbenzimidazole phosphoribosyltransferase (EC 2.4.2.21). Genes: cobT (NBRC3278_2092, A0A401X5P4)
  5,6-dimethylbenzimidazole + nicotinate beta-D-ribonucleotide = alpha-ribazole 5'-phosphate + nicotinate + H(+) [RHEA:11196]
